# Glycerolipid metabolism - Leisingera sp. NJS204
KEGG pathway lej00561
Organism: Leisingera sp. NJS204 (Prokaryotes > Bacteria > Alphaproteobacteria > Leisingera)
The steps and any description are KEGG's general ones. This genome's genes are matched to them by orthology.
Class: Metabolism > Lipid metabolism

Acylglycerol degradation (module M00098, partly present)
(1) Triacylglycerol => 1,2-Diacyl-sn-glycerol. Triacylglycerol + H2O <=> 1,2-Diacyl-sn-glycerol + Fatty acid (R02250, EC 3.1.1.3). Catalysed by triacylglycerol lipase: ETW24_06060.
(2) 1,2-Diacyl-sn-glycerol => 1-Acylglycerol. 1,2-Diacyl-sn-glycerol + H2O <=> 1-Acylglycerol + Fatty acid (R02687, EC 3.1.1.3). Catalysed by triacylglycerol lipase: ETW24_06060.
(3) 1-Acylglycerol => Glycerol. Reaction R01351. No gene is listed for this step.

Further reactions
* sn-Glycerol 3-phosphate => 1-Acyl-sn-glycerol 3-phosphate. sn-Glycerol 3-phosphate + Acyl-CoA <=> 1-Acyl-sn-glycerol 3-phosphate + CoA (R00851, EC 2.3.1.15). Catalysed by glycerol-3-phosphate O-acyltransferase: ETW24_04245.
* 1-Acyl-sn-glycerol 3-phosphate => Phosphatidate. Phosphatidate + CoA <=> 1-Acyl-sn-glycerol 3-phosphate + Acyl-CoA (R02241, EC 2.3.1.51). Catalysed by 1-acyl-sn-glycerol-3-phosphate acyltransferase: ETW24_04040.
* Glycerol => sn-Glycerol 3-phosphate. ATP + Glycerol <=> ADP + sn-Glycerol 3-phosphate (R00847, EC 2.7.1.30). Catalysed by glycerol kinase: glpK (ETW24_18495).
* Acyl phosphate + sn-Glycerol 3-phosphate => 1-Acyl-sn-glycerol 3-phosphate. Acyl phosphate + sn-Glycerol 3-phosphate <=> 1-Acyl-sn-glycerol 3-phosphate + Orthophosphate (R12241, EC 2.3.1.275). Catalysed by acyl phosphate:glycerol-3-phosphate acyltransferase: plsY (ETW24_03775).
* D-Glyceraldehyde <=> D-Glycerate. D-Glyceraldehyde + NAD+ + H2O <=> D-Glycerate + NADH + H+ (R01752, EC 1.2.1.3). Catalysed by aldehyde dehydrogenase (NAD+): ETW24_00090, ETW24_00140, ETW24_18540, ETW24_21055, ETW24_21140.
* D-Glycerate => 2-Phospho-D-glycerate. D-Glycerate + ATP <=> 2-Phospho-D-glycerate + ADP (R08572, EC 2.7.1.165). Catalysed by glycerate 2-kinase: ETW24_17915.
* Acyl-[acyl-carrier protein] => Acyl phosphate. Acyl-[acyl-carrier protein] + Orthophosphate <=> Acyl phosphate + Acyl-carrier protein (R12240, EC 2.3.1.274). Catalysed by phosphate acyltransferase: plsX (ETW24_11635).
